A KEGG organism pathway
Organism: Campylobacter avium (Prokaryotes > Bacteria > Campylobacterota > Campylobacter)
Derived from the reference map by orthology, which does not show that the pathway is active here.

Reaction sequence 1 (genes listed for only part of it)
Step 1: D-Glyceraldehyde 3-phosphate + Pyruvate <=> 1-Deoxy-D-xylulose 5-phosphate. Pyruvate + D-Glyceraldehyde 3-phosphate <=> 1-Deoxy-D-xylulose 5-phosphate + CO2 (R05636, EC 2.2.1.7). Catalysed by 1-deoxy-D-xylulose-5-phosphate synthase: dxs (CAV_0181).
Step 2: 1-Deoxy-D-xylulose 5-phosphate => 2-C-Methyl-D-erythritol 4-phosphate. 2-C-Methyl-D-erythritol 4-phosphate + NADP+ <=> 1-Deoxy-D-xylulose 5-phosphate + NADPH + H+ (R05688, EC 1.1.1.267). Catalysed by 1-deoxy-D-xylulose-5-phosphate reductoisomerase: dxr (CAV_1176).
Step 3: 2-C-Methyl-D-erythritol 4-phosphate => 4-(Cytidine 5'-diphospho)-2-C-methyl-D-erythritol. 2-C-Methyl-D-erythritol 4-phosphate + CTP <=> 4-(Cytidine 5'-diphospho)-2-C-methyl-D-erythritol + Diphosphate (R05633, EC 2.7.7.60). Catalysed by 2-C-methyl-D-erythritol 4-phosphate cytidylyltransferase / 2-C-methyl-D-erythritol 2,4-cyclodiphosphate synthase: ispDF (CAV_0236).
Step 4: 4-(Cytidine 5'-diphospho)-2-C-methyl-D-erythritol => 2-Phospho-4-(cytidine 5'-diphospho)-2-C-methyl-D-erythritol. 4-(Cytidine 5'-diphospho)-2-C-methyl-D-erythritol + ATP <=> 2-Phospho-4-(cytidine 5'-diphospho)-2-C-methyl-D-erythritol + ADP (R05634, EC 2.7.1.148). Catalysed by 4-diphosphocytidyl-2-C-methyl-D-erythritol kinase: ispE (CAV_1066).
Step 5: 2-Phospho-4-(cytidine 5'-diphospho)-2-C-methyl-D-erythritol => 2-C-Methyl-D-erythritol 2,4-cyclodiphosphate. 2-Phospho-4-(cytidine 5'-diphospho)-2-C-methyl-D-erythritol <=> 2-C-Methyl-D-erythritol 2,4-cyclodiphosphate + CMP (R05637, EC 4.6.1.12). Catalysed by 2-C-methyl-D-erythritol 4-phosphate cytidylyltransferase / 2-C-methyl-D-erythritol 2,4-cyclodiphosphate synthase: ispDF.
Step 6: 2-C-Methyl-D-erythritol 2,4-cyclodiphosphate => 1-Hydroxy-2-methyl-2-butenyl 4-diphosphate. 2-C-Methyl-D-erythritol 2,4-cyclodiphosphate + 2 Reduced ferredoxin <=> 1-Hydroxy-2-methyl-2-butenyl 4-diphosphate + H2O + 2 Oxidized ferredoxin (R08689, EC 1.17.7.1). Catalysed by (E)-4-hydroxy-3-methylbut-2-enyl-diphosphate synthase: ispG (CAV_0943). Alternatively: 1-Hydroxy-2-methyl-2-butenyl 4-diphosphate + H2O + Oxidized flavodoxin <=> 2-C-Methyl-D-erythritol 2,4-cyclodiphosphate + Reduced flavodoxin (R10859, EC 1.17.7.3). Catalysed by (E)-4-hydroxy-3-methylbut-2-enyl-diphosphate synthase: ispG.
Step 7: 1-Hydroxy-2-methyl-2-butenyl 4-diphosphate => Isopentenyl diphosphate. 1-Hydroxy-2-methyl-2-butenyl 4-diphosphate + 2 Reduced ferredoxin + 2 H+ <=> Isopentenyl diphosphate + 2 Oxidized ferredoxin + H2O (R05884, EC 1.17.7.4). Catalysed by 4-hydroxy-3-methylbut-2-en-1-yl diphosphate reductase: ispH (CAV_0798).
Step 8: Isopentenyl diphosphate <=> Dimethylallyl diphosphate. Reaction R01123. No gene is listed for this step.

Reaction sequence 2
Step 1: Dimethylallyl diphosphate + Isopentenyl diphosphate => Geranyl diphosphate. Dimethylallyl diphosphate + Isopentenyl diphosphate <=> Diphosphate + Geranyl diphosphate (R01658, EC 2.5.1.1). Catalysed by geranylgeranyl diphosphate synthase, type II: ispA (CAV_0225).
Step 2: Geranyl diphosphate + Isopentenyl diphosphate => trans,trans-Farnesyl diphosphate. Geranyl diphosphate + Isopentenyl diphosphate <=> Diphosphate + trans,trans-Farnesyl diphosphate (R02003, EC 2.5.1.10). Catalysed by geranylgeranyl diphosphate synthase, type II: ispA.
Step 3: trans,trans-Farnesyl diphosphate + Isopentenyl diphosphate => Geranylgeranyl diphosphate. trans,trans-Farnesyl diphosphate + Isopentenyl diphosphate <=> Diphosphate + Geranylgeranyl diphosphate (R02061, EC 2.5.1.29). Catalysed by geranylgeranyl diphosphate synthase, type II: ispA.

Further reactions
  trans-Anhydromevalonate 5-phosphate => Isopentenyl phosphate. trans-Anhydromevalonate 5-phosphate <=> Isopentenyl phosphate + CO2 (R12895, EC 4.1.1.126). Catalysed by flavin prenyltransferase: ubiX (CAV_1048).
  1-Hydroxy-2-methyl-2-butenyl 4-diphosphate => Dimethylallyl diphosphate. Dimethylallyl diphosphate + 2 Oxidized ferredoxin + H2O <=> 1-Hydroxy-2-methyl-2-butenyl 4-diphosphate + 2 Reduced ferredoxin + 2 H+ (R08210, EC 1.17.7.4). Catalysed by 4-hydroxy-3-methylbut-2-en-1-yl diphosphate reductase: ispH.
  trans,trans-Farnesyl diphosphate => di-trans,poly-cis-Undecaprenyl diphosphate. trans,trans-Farnesyl diphosphate + 8 Isopentenyl diphosphate <=> di-trans,poly-cis-Undecaprenyl diphosphate + 8 Diphosphate (R06447, EC 2.5.1.31). Catalysed by undecaprenyl diphosphate synthase: ispU (CAV_0937).
  trans,trans-Farnesyl diphosphate => all-trans-Octaprenyl diphosphate. trans,trans-Farnesyl diphosphate + 5 Isopentenyl diphosphate <=> all-trans-Octaprenyl diphosphate + 5 Diphosphate (R09248, EC 2.5.1.90). Catalysed by octaprenyl-diphosphate synthase: ispB (CAV_1156).

Name of this pathway: Terpenoid backbone biosynthesis - Campylobacter avium
KEGG pathway cavi00900
Class: Metabolism > Metabolism of terpenoids and polyketides
